One subsystem of EMBL GEMs Brevundimonas abyssalis TAR 001, a genome-scale metabolic model of Brevundimonas abyssalis TAR 001: 15 reactions and 6 genes.
The model file names no subsystems; reactions are grouped by the subsystem or pathway that their identifiers have in BiGG, VMH, KEGG or MetaCyc, so a group may be only a fragment of its pathway.

- D-Arabinose 5-phosphate + H2O + Phosphoenolpyruvate → 3-Deoxy-D-manno-octulosonate 8-phosphate + Phosphate in the cytosol. 3-deoxy -D-manno-octulosonic -acid 8-phosphate synthase (EC 2.5.1.55), encoded by WP_021696027.1.
- H2O + 3-Deoxy-D-manno-octulosonate 8-phosphate → 3-Deoxy-D-manno-2-octulosonate + Phosphate in the cytosol. 3-deoxy-manno-octulosonate-8-phosphatase (EC 3.1.3.45), no gene assigned.
- CTP + 3-Deoxy-D-manno-2-octulosonate → CMP-3-deoxy-D-manno-octulosonate + Diphosphate in the cytosol. 3-deoxy-manno-octulosonate cytidylyltransferase (EC 2.7.7.38), encoded by WP_021696680.1.
- CMP-3-deoxy-D-manno-octulosonate + 2,3,2'3'-Tetrakis(beta-hydroxymyristoyl)-D-glucosaminyl-1,6-beta-D-glucosamine 1,4'-bisphosphate → CMP + H+ + KDO-lipid IV(A) in the cytosol. 3-deoxy-D-manno-octulosonic acid transferase (EC 2.4.99.12), no gene assigned.
- CMP-3-deoxy-D-manno-octulosonate + KDO-lipid IV(A) → CMP + H+ + KDO(2)-lipid IV(A) in the cytosol. 3-deoxy-D-manno-octulosonic acid transferase (EC 2.4.99.13), no gene assigned.
- Cis-hexadec-9-enoyl-[acyl-carrier protein] (n-C16:1) + KDO(2)-lipid IV(A) → Acyl carrier protein + KDO(2)-lipid IV(A) with palmitoleoyl in the cytosol. Endotoxin Synthesis (palmitoleoyl ACP), no gene assigned.
- (R)-3-Hydroxytetradecanoyl-[acyl-carrier protein] + UDP-N-acetyl-D-glucosamine ⇌ Acyl carrier protein + UDP-3-O-(3-hydroxytetradecanoyl)-N-acetylglucosamine in the cytosol. UDP-N-acetylglucosamine acyltransferase (EC 2.3.1.129), no gene assigned.
- H2O + UDP-3-O-(3-hydroxytetradecanoyl)-N-acetylglucosamine → Acetate + UDP-3-O-(3-hydroxytetradecanoyl)-D-glucosamine in the cytosol. UDP-3-O-acetylglucosamine deacetylase (EC 3.5.1.108), encoded by WP_021696994.1.
- (R)-3-Hydroxytetradecanoyl-[acyl-carrier protein] + UDP-3-O-(3-hydroxytetradecanoyl)-D-glucosamine → Acyl carrier protein + H+ + UDP-2,3-bis(3-hydroxytetradecanoyl)glucosamine in the cytosol. UDP-3-O-(3-hydroxymyristoyl)glucosamine acyltransferase (EC 2.3.1.191), no gene assigned.
- 2,3-Bis(3-hydroxytetradecanoyl)-beta-D-glucosaminyl 1-phosphate + UDP-2,3-bis(3-hydroxytetradecanoyl)glucosamine → H+ + Lipid A Disaccharide + UDP in the cytosol. Lipid A disaccaride synthase (EC 2.4.1.182), no gene assigned.
- ATP + Lipid A Disaccharide → ADP + H+ + 2,3,2'3'-Tetrakis(beta-hydroxymyristoyl)-D-glucosaminyl-1,6-beta-D-glucosamine 1,4'-bisphosphate in the cytosol. Tetraacyldisaccharide 4'kinase (EC 2.7.1.130), encoded by WP_021697434.1.
- H2O + UDP-2,3-bis(3-hydroxytetradecanoyl)glucosamine → 2 H+ + 2,3-Bis(3-hydroxytetradecanoyl)-beta-D-glucosaminyl 1-phosphate + UMP in the cytosol. UDP-sugar hydrolase (EC 3.6.1.54), no gene assigned.
- KDO(2)-lipid IV(A) with palmitoleoyl + Myristoyl-ACP (n-C14:0ACP) → Acyl carrier protein + Cold adapted KDO(2)-lipid (A) in the cytosol. Endotoxin Synthesis (myristoyl transferase), no gene assigned.
- ATP [cytosol] + H2O [cytosol] + Cold adapted KDO(2)-lipid (A) [cytosol] → ADP [cytosol] + H+ [cytosol] + Phosphate [cytosol] + Cold adapted KDO(2)-lipid (A) [periplasm]. Lipid (cold) A transport via ABC system (periplasm), encoded by WP_045319053.1 or WP_081703394.1.
- Cold adapted KDO(2)-lipid (A) [periplasm] → Cold adapted KDO(2)-lipid (A) [extracellular space]. Cold lipid A transport via vector (periplasm to extracellular), no gene assigned.

Genes: WP_021696680.1, WP_021696027.1, WP_045319053.1, WP_081703394.1, WP_021697434.1, WP_021696994.1

Subsystem: Lipopolysaccharide Biosynthesis / Recycling